MapMan bin: Protein modification > lipidation > glycophosphatidylinositol (GPI) anchor addition > GPI anchor remodeling > GPI lipid remodeling O-acyl transferase *(BC16)
Species: Solanum tuberosum
Database: MapMan bin assignment (Mercator4 v7, UniTato)
Identifier: 18.3.1.3.3
Parent bin: Protein modification > lipidation > glycophosphatidylinositol (GPI) anchor addition > GPI anchor remodeling

Genes assigned to this bin (1):
- Soltu.DM.04G021310
